XMP biosynthesis via de novo pathway in Marinicauda pacifica

Class: Purine metabolism. Proteins placed by automatic annotation (unreviewed entries).

Sub-pathway: XMP from IMP
Step 1 of 1: IMP dehydrogenase (EC 1.1.1.205). Genes: guaB (E5162_05630, A0A4S2HF74)
  IMP + NAD(+) + H2O = XMP + NADH + H(+) [RHEA:11708]
